Organism: Centipeda infelix ATCC 43532. Proteins placed by automatic annotation (unreviewed entries).

Member: N-acetylglucosaminyldiphosphoundecaprenol N-acetyl-beta-D-mannosaminyltransferase (EC 2.4.1.187). Genes: HMPREF9334_02088 (G5GS56)
  UDP-N-acetyl-alpha-D-mannosamine + N-acetyl-alpha-D-glucosaminyl-di-trans,octa-cis-undecaprenyl diphosphate = N-acetyl-beta-D-mannosaminyl-(1->4)-N-acetyl-alpha-D-glucosaminyl di-trans,octa-cis-undecaprenyl diphosphate + UDP + H(+) [RHEA:16053]

Pathway: teichoic acid biosynthesis (cell wall biogenesis) in Centipeda infelix ATCC 43532.
